FoF1-type ATP synthase in Pseudocitrobacter corydidari

Genome GCF_021172065.1 (Gammaproteobacteria); 8 of 12 orthologous groups present.

- AtpA, FoF1-type ATP synthase, alpha subunit (COG0056; EC 7.1.2.2): G163CM_RS17880 (WP_015966594.1, 513 aa)
  ATP + H2O + 4 H(+)(in) = ADP + phosphate + 5 H(+)(out)
- AtpD, FoF1-type ATP synthase, beta subunit (COG0055; EC 7.1.2.2): G163CM_RS17870 (WP_015966596.1, 460 aa)
  ATP + H2O + 4 H(+)(in) = ADP + phosphate + 5 H(+)(out)
- AtpG, FoF1-type ATP synthase, gamma subunit (COG0224; EC 7.1.2.2): G163CM_RS17875 (WP_015966595.1, 287 aa)
  ATP + H2O + 4 H(+)(in) = ADP + phosphate + 5 H(+)(out)
- AtpH, FoF1-type ATP synthase, delta subunit (COG0712; EC 7.1.2.2): G163CM_RS17885 (WP_108476243.1, 177 aa)
  ATP + H2O + 4 H(+)(in) = ADP + phosphate + 5 H(+)(out)
- AtpC, FoF1-type ATP synthase, epsilon subunit (COG0355; EC 7.1.2.2): G163CM_RS17865 (WP_015966597.1, 139 aa)
  ATP + H2O + 4 H(+)(in) = ADP + phosphate + 5 H(+)(out)
- AtpB, FoF1-type ATP synthase, membrane subunit a (COG0356; EC 7.1.2.2): G163CM_RS17900 (WP_015966591.1, 271 aa)
  ATP + H2O + 4 H(+)(in) = ADP + phosphate + 5 H(+)(out)
- AtpF, FoF1-type ATP synthase, membrane subunit b or b' (COG0711; EC 7.1.2.2): G163CM_RS17890 (WP_015966592.1, 156 aa)
  ATP + H2O + 4 H(+)(in) = ADP + phosphate + 5 H(+)(out)
- AtpI, FoF1-type ATP synthase accessory protein AtpI (COG3312; EC 7.1.2.2): G163CM_RS17905 (WP_015966590.1, 126 aa)
  ATP + H2O + 4 H(+)(in) = ADP + phosphate + 5 H(+)(out)
Not found in this genome: AtpE (COG0636), AtpZ (COG5336), Atp1 (COG5756), AtpR (COG5757)
